Gut microbiome atlas model msp_0623: Histidine metabolism
Organism: Erysipelatoclostridium sp2 (metagenomic species pangenome msp_0623)
10 reactions.
The model file names no subsystems; reactions are grouped by the subsystem or pathway that their identifiers have in BiGG, VMH, KEGG or MetaCyc, so a group may be only a fragment of its pathway.

- ATP + PRPP -> PPi + Phosphoribosyl-ATP in the cytosol. 1-(5-Phospho-D-ribosyl)-ATP:pyrophosphate phosphoribosyl-transferase (EC 2.4.2.17), no gene assigned.
- H2O + Phosphoribosyl-ATP -> PPi + Phosphoribosyl-AMP in the cytosol. Phosphoribosyl-ATP pyrophosphohydrolase (EC 3.6.1.31), no gene assigned.
- H2O + Phosphoribosyl-AMP <-> phosphoribosylformiminoaicar-phosphate in the cytosol. 1-(5-phospho-D-ribosyl)-AMP 1,6-hydrolase (EC 3.5.4.19), no gene assigned.
- phosphoribosylformiminoaicar-phosphate <-> phosphoribulosylformimino-AICAR-phosphate in the cytosol. N-(5'-Phospho-D-ribosylformimino)-5-amino-1- (EC 5.3.1.16), no gene assigned.
- L-Glutamine + phosphoribulosylformimino-AICAR-phosphate -> L-Glutamate + H+ + D-erythro-imidazol-glycerol-phosphate + AICAR in the cytosol. Imidazole-glycerol-3-phosphate synthase (EC 2.4.2.-, 4.1.3.-, 4.3.2.10), no gene assigned.
- 2-Oxoglutarate + L-histidinol-phosphate <-> L-Glutamate + imidazole acetol-phosphate in the cytosol. 5-Amino-2-oxopentanoate:2-oxoglutarate aminotransferase (EC 2.6.1.9), no gene assigned.
- D-erythro-imidazol-glycerol-phosphate -> H2O + imidazole acetol-phosphate in the cytosol. D-erythro-1-(Imidazol-4-yl)glycerol 3-phosphate hydro-lyase (EC 4.2.1.19), no gene assigned.
- H2O + 4-Imidazolone-5-propanoate -> N-Formimino-L-glutamate in the cytosol. 4-imidazolone-5-propanoate amidohydrolase (EC 3.5.2.7), no gene assigned.
- 4-Imidazolone-5-propanoate -> H2O + Urocanate in the cytosol. 4,5-Dihydro-4-oxo-5-imidazolepropanoate hydro-lyase (EC 4.2.1.49), no gene assigned.
- H2O + L-histidinol-phosphate -> Phosphate + H+ + L-Histidinol in the cytosol. L-Histidinol-phosphate phosphohydrolase (EC 3.1.3.15), no gene assigned.